One subsystem of 16bestgem Dictyota dichotoma MALE, a genome-scale metabolic model of Dictyota dichotoma: 10 reactions and 32 genes.

1. L-Alanine:2-oxoglutarate aminotransferase
   2-oxoglutarate + L-alanine <-> L-glutamate + pyruvate  (cytosol)
   Genes: (D_dichotoma_M_contig533_15881_1 and D_dichotoma_M_contig135_2641_1) or (D_dichotoma_M_contig533_15881_1) or (D_dichotoma_M_contig135_2641_1) or (D_dichotoma_M_contig3660_12291_1 and D_dichotoma_M_contig1754_5059_1)

2. L-Aspartate:2-oxoglutarate aminotransferase
   L-aspartate + 2-oxoglutarate <-> oxaloacetate + L-glutamate  (cytosol)
   Genes: (D_dichotoma_M_contig983_20480_1) or (D_dichotoma_M_contig3834_12714_1) or (D_dichotoma_M_contig202_6418_1) or (D_dichotoma_M_contig711_18018_1) or (D_dichotoma_M_contig2407_8239_1) or (D_dichotoma_M_contig76_18429_1)

3. L-Aspartate:2-oxoglutarate aminotransferase
   2-oxoglutarate + L-aspartate <-> oxaloacetate + L-glutamate  (cytosol)
   Genes: (D_dichotoma_M_contig3834_12714_1) or (D_dichotoma_M_contig983_20480_1) or (D_dichotoma_M_contig76_18429_1) or (D_dichotoma_M_contig2407_8239_1) or (D_dichotoma_M_contig711_18018_1)

4. L-Alanine:2-oxoglutarate aminotransferase
   2-oxoglutarate + L-alanine <-> L-glutamate + pyruvate  (cytosol)
   Genes: (D_dichotoma_M_contig135_2641_1) or (D_dichotoma_M_contig533_15881_1) or (D_dichotoma_M_contig533_15881_1 and D_dichotoma_M_contig135_2641_1) or (D_dichotoma_M_contig3660_12291_1 and D_dichotoma_M_contig1754_5059_1)

5. ATP:pyruvate,orthophosphate phosphotransferase
   pyruvate + phosphate + ATP <-> H+ + phosphoenolpyruvate + AMP + diphosphate  (cytosol)
   Genes: D_dichotoma_M_contig1522_3721_1

6. PEP carboxylase
   phosphoenolpyruvate + hydrogencarbonate -> phosphate + oxaloacetate  (cytosol)
   Genes: (D_dichotoma_M_contig1410_3048_1) or (D_dichotoma_M_contig763_18481_1)

7. malate dehydrogenase (NADP+)
   (S)-malate + NADP+ <-> H+ + NADPH + oxaloacetate  (cytosol)
   Genes: D_dichotoma_M_contig1457_3339_1

8. ATP:oxaloacetate carboxy-lyase (transphosphorylating)
   oxaloacetate + ATP <-> CO2 + phosphoenolpyruvate + ADP  (cytosol)
   Genes: D_dichotoma_M_contig656_17497_1

9. (S)-Malate:NADP+ oxidoreductase(oxaloacetate-decarboxylating)
   (S)-malate + NADP+ -> pyruvate + CO2 + NADPH  (cytosol)
   Genes: (D_dichotoma_M_contig692_17804_1) or (D_dichotoma_M_contig318_10969_1) or (D_dichotoma_M_contig431_13912_1) or (D_dichotoma_M_contig117_1398_1) or (D_dichotoma_M_contig34_11572_1)

10. Carbonic acid hydro-lyase
   hydrogencarbonate + H+ <-> CO2 + H2O  (cytosol)
   Genes: (D_dichotoma_M_contig2437_8355_1) or (D_dichotoma_M_contig14_2962_1 and D_dichotoma_M_contig2472_8486_1 and D_dichotoma_M_contig3194_11015_1 and D_dichotoma_M_contig2472_8487_1 and D_dichotoma_M_contig3194_11014_1 and D_dichotoma_M_contig559_16304_1 and D_dichotoma_M_contig754_18390_1) or (D_dichotoma_M_contig138_2807_1 and D_dichotoma_M_contig501_15328_1) or (D_dichotoma_M_contig14_2962_1 and D_dichotoma_M_contig2472_8486_1 and D_dichotoma_M_contig3194_11015_1 and D_dichotoma_M_contig2472_8487_1 and D_dichotoma_M_contig3194_11014_1 and D_dichotoma_M_contig754_18390_1) or (D_dichotoma_M_contig501_15328_1) or (D_dichotoma_M_contig559_16304_1) or (D_dichotoma_M_contig2301_7790_1) or (D_dichotoma_M_contig138_2807_1) or (D_dichotoma_M_contig767_18521_1)

Subsystem: C4 photosynthetic carbon assimilation cycle, PEPCK type